L-isoleucine biosynthesis in Nostoc piscinale CENA21

Class: Amino-acid biosynthesis. Proteins placed by automatic annotation (unreviewed entries).

Sub-pathway: 2-oxobutanoate from L-threonine
Step 1 of 1: threonine ammonia-lyase (EC 4.3.1.19). Genes: ilvA (ACX27_25465, A0A0M3V6C4)
  L-threonine = 2-oxobutanoate + NH4(+) [RHEA:22108]

Sub-pathway: 2-oxobutanoate from pyruvate
Step 1 of 3: (R)-citramalate synthase (EC 2.3.3.21). Genes: ACX27_02100 (A0A0M4SNJ7)
  pyruvate + acetyl-CoA + H2O = (3R)-citramalate + CoA + H(+) [RHEA:19045]

Sub-pathway: L-isoleucine from 2-oxobutanoate
Step 1 of 4: acetolactate synthase (EC 2.2.1.6). Genes: ACX27_08265 (A0A0M3V4W7), ACX27_15640 (A0A0M4TLB7)
  2 pyruvate + H(+) = (2S)-2-acetolactate + CO2 [RHEA:25249]
Step 2 of 4: ketol-acid reductoisomerase (NADP(+)) (EC 1.1.1.86); ketol-acid reductoisomerase [NAD(P)(+)] (EC 1.1.1.383). Genes: ilvC (ACX27_23810, A0A0M3V6C1)
  (2R)-2,3-dihydroxy-3-methylbutanoate + NADP(+) = (2S)-2-acetolactate + NADPH + H(+) [RHEA:22068]
  (2R,3R)-2,3-dihydroxy-3-methylpentanoate + NADP(+) = (S)-2-ethyl-2-hydroxy-3-oxobutanoate + NADPH + H(+) [RHEA:13493]
Step 3 of 4: dihydroxy-acid dehydratase (EC 4.2.1.9). Genes: ilvD (ACX27_19685, A0A0M3V602)
  (2R,3R)-2,3-dihydroxy-3-methylpentanoate = (S)-3-methyl-2-oxopentanoate + H2O [RHEA:27694]
  (2R)-2,3-dihydroxy-3-methylbutanoate = 3-methyl-2-oxobutanoate + H2O [RHEA:24809]
